Taurine and hypotaurine metabolism in Hyphomicrobium sp. (strain MC1)
Subsystem of Path2Models BMID000000141184, a genome-scale metabolic model of Hyphomicrobium sp. (strain MC1). It holds 5 reactions and 10 genes.
The model assigns no subsystems; reactions are grouped by the KEGG pathway of their KEGG reaction, so a group may be only a fragment of its pathway. Arrows are two-way because the pipeline did not curate directions.

- H2O + L-alanine zwitterion + NAD(+) <=> H(+) + NADH(2-) + NH4(+) + pyruvate in the intracellular. L-Alanine:NAD+ oxidoreductase (deaminating) (EC 1.4.1.1), encoded by HYPMC_2764 or HYPMC_3870 or HYPMC_4396 or MetaCyc_GJ7O_2772_MONOMER.
- H2O + NAD(+) + L-glutamate <=> H(+) + NADH(2-) + NH4(+) + 2-oxoglutarate in the intracellular. L-glutamate:NAD+ oxidoreductase (deaminating) (EC 1.4.1.2, 1.4.1.3, 1.4.1.4), encoded by HYPMC_0419 or HYPMC_0744 or HYPMC_0745 or HYPMC_0970.
- taurine + (5-L-Glutamyl)-peptide <=> a peptide + 5-Glutamyl-taurine in the intracellular. (5-L-glutamyl)-peptide:taurine 5-glutamyltransferase (EC 2.3.2.2), encoded by HYPMC_0728.
- acetyl phosphate(2-) + ADP <=> acetate + ATP in the intracellular. ATP:acetate phosphotransferase (EC 2.7.2.1, 2.7.2.15), no gene assigned.
- CoA + acetyl phosphate(2-) <=> acetyl-CoA(4-) + phosphate in the intracellular. acetyl-CoA:phosphate acetyltransferase (EC 2.3.1.8), encoded by MetaCyc_GJ7O_4800_MONOMER.

Genes: HYPMC_2764, HYPMC_3870, HYPMC_4396, MetaCyc_GJ7O_2772_MONOMER, HYPMC_0419, HYPMC_0744, HYPMC_0745, HYPMC_0970, HYPMC_0728, MetaCyc_GJ7O_4800_MONOMER